Organism: Brassica rapa
Source: MapMan bin assignment (PLAZA 5.0)

Genes assigned to this bin (4):
BraA01t02179Z, BraA04t18764Z, BraA05t19384Z, BraA08t33145Z

MapMan bin: Amino acid metabolism > biosynthesis > serine family > cysteine > O-acetylserine sulfydrylase (OASS)
Identifier: 4.1.4.2.2
Parent bin: Amino acid metabolism > biosynthesis > serine family > cysteine
